L-asparagine biosynthesis in Brenneria roseae subsp. americana

Class: Amino-acid biosynthesis. Proteins placed by automatic annotation (unreviewed entries).

Sub-pathway: L-asparagine from L-aspartate (ammonia route)
Step 1 of 1: aspartate--ammonia ligase (EC 6.3.1.1). Genes: asnA (B4923_20195, A0A2U1TIS0)
  L-aspartate + NH4(+) + ATP = L-asparagine + AMP + diphosphate + H(+) [RHEA:11372]
